Dimethylallyl diphosphate biosynthesis in Hornefia porci

Class: Isoprenoid biosynthesis. Proteins placed by automatic annotation (unreviewed entries).

Sub-pathway: dimethylallyl diphosphate from (2E)-4-hydroxy-3-methylbutenyl diphosphate
Step 1 of 1: 4-hydroxy-3-methylbut-2-enyl diphosphate reductase (EC 1.17.7.4). Genes: ispH (BHK98_01135, A0A1Q9JF31)
  isopentenyl diphosphate + 2 oxidized [2Fe-2S]-[ferredoxin] + H2O = (2E)-4-hydroxy-3-methylbut-2-enyl diphosphate + 2 reduced [2Fe-2S]-[ferredoxin] + 2 H(+) [RHEA:24488]
  dimethylallyl diphosphate + 2 oxidized [2Fe-2S]-[ferredoxin] + H2O = (2E)-4-hydroxy-3-methylbut-2-enyl diphosphate + 2 reduced [2Fe-2S]-[ferredoxin] + 2 H(+) [RHEA:24825]
